Reactions with no subsystem in Caldicellulosiruptor saccharolyticus DSM 8903
Subsystem of EMBL GEMs Caldicellulosiruptor saccharolyticus DSM 8903, a genome-scale metabolic model of Caldicellulosiruptor saccharolyticus DSM 8903. It holds 14 reactions and 18 genes.

1. Alcohol dehydrogenase (propanol) (ALCD3), EC 1.1.1.202
   Nicotinamide adenine dinucleotide + 1-Propanol <=> H+ + Nicotinamide adenine dinucleotide - reduced + Propanal  (cytosol)
   Genes: WP_011916000.1

2. Arsenate reductase (thioredoxin) (ASR2), EC 1.20.4.4
   Arsenate + Reduced thioredoxin => Arsenite + H2O + Oxidized thioredoxin  (cytosol)
   Genes: WP_011916208.1

3. Cysteine transaminase irreversible (CYSTAi), EC 2.6.1.3
   L-Glutamate + Mercaptopyruvate => 2-Oxoglutarate + L-Cysteine  (cytosol)
   Genes: WP_011916595.1

4. SCYSSL (SCYSSL_1)
   2 Reduced glutathione + S-Sulfo-L-cysteine <=> L-Cysteine + Oxidized glutathione + H+ + Sulfite  (cytosol)

5. Biomass reaction (Growth)
   0.000215957 10-Formyltetrahydrofolate + 0.497466 L-Alanine + 0.000215957 S-Adenosyl-L-methionine + 0.286451 L-Arginine + 0.233442 L-Asparagine + 0.233442 L-Aspartate + 52.4155 ATP + 0.00504062 Calcium + 0.00504062 Chloride + 0.000557809 Coenzyme A + 9.68419e-05 Co2+ + 0.129292 CTP + 0.000686609 Cu2+ + 0.0886878 L-Cysteine + 0.0253397 DATP + 0.0261638 DCTP + 0.0261638 DGTP + 0.0253397 DTTP + 0.000215957 Flavin adenine dinucleotide oxidized + 0.00650293 Fe2+ + 0.00756142 Fe3+ + 0.254849 L-Glutamine + 0.254849 L-Glutamate + 0.59329 Glycine + 0.208303 GTP + 47.0666 H2O + 0.0917461 L-Histidine + 0.281354 L-Isoleucine + 0.189029 Potassium + 0.436303 L-Leucine + 0.332324 L-Lysine + 0.148832 L-Methionine + 0.00840103 Magnesium + 0.000215957 5,10-Methylenetetrahydrofolate + 0.000669178 Mn2+ + 9.68419e-05 Menaquinol 8 + 0.00177318 Nicotinamide adenine dinucleotide + 0.000432883 Nicotinamide adenine dinucleotide phosphate + 0.179414 L-Phenylalanine + 0.214074 L-Proline + 0.000215957 Pyridoxal 5'-phosphate + 0.000215957 Riboflavin + 0.208977 L-Serine + 0.004201 Sulfate + 0.000215957 5,6,7,8-Tetrahydrofolate + 0.000215957 Thiamine diphosphate + 0.245675 L-Threonine + 0.0550478 L-Tryptophan + 0.133541 L-Tyrosine + 0.0968419 Undecaprenyl-diphospho-N-acetylmuramoyl-(N-acetylglucosamine)-L-ala-D-glu-meso-2,6-diaminopimeloyl-D-ala-D-ala + 0.139553 UTP + 0.409798 L-Valine + 0.000330231 Zinc => 52.2462 ADP + 52.2462 H+ + 52.242 Phosphate + 0.749462 Diphosphate  (cytosol)

6. 3 hydroxyacyl CoA dehydratase  3 hydroxydodecanoyl CoA (ECOAH5_2)
   (S)-3-Hydroxydodecanoyl-CoA <=> H2O + Trans Dodec 2 enoyl CoA  (cytosol)

7. IMP cyclohydrolase (ICH), EC 3.5.4.10
   5-Formamido-1-(5-phospho-D-ribosyl)imidazole-4-carboxamide => H2O + IMP  (cytosol)
   Genes: WP_011917512.1

8. Acetohydroxy acid isomeroreductase (KARA1i), EC 1.1.1.86
   (S)-2-Acetolactate + H+ + Nicotinamide adenine dinucleotide phosphate - reduced => (R)-2,3-Dihydroxy-3-methylbutanoate + Nicotinamide adenine dinucleotide phosphate  (cytosol)
   Genes: WP_011916694.1

9. Nicotinate phosphoribosyltransferase (NCTPPRT)
   Nicotinate D-ribonucleotide + Diphosphate <=> H+ + Nicotinate + 5-Phospho-alpha-D-ribose 1-diphosphate  (cytosol)

10. NADH oxidase (NOX), EC 1.6.3.3
   H+ + Nicotinamide adenine dinucleotide - reduced + O2 => Hydrogen peroxide + Nicotinamide adenine dinucleotide  (cytosol)
   Genes: WP_011917030.1 and WP_011917031.1

11. Acetaldehyde:ferredoxin oxidoreductase (AOR_CL)
   Acetaldehyde + H2O + Ferredoxin (oxidized form 4:2) => Acetate + 3 H+ + Ferredoxin (reduced form 4:2)  (cytosol)
   Genes: WP_011916529.1

12. Nitrogenase (NIT1b_1)
   16 ATP + 16 H2O + 4 Ferredoxin (reduced form 4:2) + Nitrogen => 16 ADP + 6 H+ + H2 + 2 Ammonium + 16 Phosphate + 4 Ferredoxin (oxidized form 4:2)  (cytosol)
   Genes: WP_011917959.1 and WP_011917960.1 and WP_011917964.1

13. Carbon monoxide dehydrogenase / acetyl-CoA synthase 2 (CODH4_1)
   H2O + Carbon monoxide + Ferredoxin (oxidized form 4:2) => CO2 + 2 H+ + Ferredoxin (reduced form 4:2)  (cytosol)
   Genes: WP_011915993.1 and WP_011915994.1 and WP_011915995.1

14. Pyruvate synthase (POR_2)
   Coenzyme A + Pyruvate + Ferredoxin (oxidized form 4:2) <=> Acetyl-CoA + CO2 + H+ + Ferredoxin (reduced form 4:2)  (cytosol)
   Genes: WP_011916994.1 and WP_011916995.1 and WP_011916996.1 and WP_011916997.1